MapMan bin: DNA damage response > DNA repair mechanisms > nucleotide excision repair (NER) > multifunctional TFIIh complex > SSL2/XPB subunit
Species: Cyanidioschyzon merolae
Database: MapMan bin assignment (Mercator4 X4, Ensembl Plants 39)
Identifier: 14.5.3.3.3
Parent bin: DNA damage response > DNA repair mechanisms > nucleotide excision repair (NER) > multifunctional TFIIh complex

Genes assigned to this bin (1):
- CYME_CMH245C (DNA repair helicase rad25)
